# Cell cycle > mitosis and meiosis > meiotic recombination > meiotic crossover > class II interference-insensitive crossover pathway > MUS81-independent pathway > HRQ1 crosslink repair helicase

Organism: Arabidopsis thaliana
Source: MapMan bin assignment (Mercator4 X4, Ensembl Plants 39)

Genes assigned to this bin (1):
- AT5G08110 (UBQ, helicase-c and DEAD-like helicase domain-containing protein)

Identifier: 13.3.6.5.2.2.3
Parent bin: Cell cycle > mitosis and meiosis > meiotic recombination > meiotic crossover > class II interference-insensitive crossover pathway > MUS81-independent pathway
